MapMan bin: External stimuli response > pathogen > defense mechanisms > WRKY33-dependent plant immunity > WRKY33-activating protein (SIB)
Species: Brassica oleracea
Database: MapMan bin assignment (PLAZA 5.0)
Identifier: 26.9.3.3.2
Parent bin: External stimuli response > pathogen > defense mechanisms > WRKY33-dependent plant immunity

Genes assigned to this bin (6):
BolC3t15126H, BolC4t21893H, BolC4t25224H, BolC4t25225H, BolC6t37544H, BolC8t50812H
